Arginine and proline metabolism in Bacteroides graminisolvens DSM 19988
Subsystem of AGORA2 Bacteroides graminisolvens DSM 19988, a genome-scale metabolic model of Bacteroides graminisolvens DSM 19988, version 2.01. It holds 23 reactions and 22 genes.

reaction | equation | compartment | EC | gene rule | PMID
1-Pyrroline-4-hydroxy-2-carboxylate aminohydrolase (decyclizing) | 1-Pyrroline-4-hydroxy-2-carboxylate + H2O + H+ ⇌ 2,5-Dioxopentanoate + Ammonium | cytosol | 3.5.4.22 | g.207058.CDS.605 | -
5-deoxyadenosine nuclosidase | 5-Deoxyadenosine + H2O → 5-deoxyribose + Adenine | cytosol | - | - | -
acetylglutamate kinase | N-acetyl-L-glutamate(2-) + ATP → N-acetyl-L-gamma-glutamyl phosphate(3-) + ADP | cytosol | 2.7.2.8 | g.207058.CDS.139 or g.207058.CDS.139 | -
N-acetylornithine carbamoyltransferase | N(2)-acetyl-L-ornithine + Carbamoyl phosphate → N-Acetyl-L-citrulline + phosphate | cytosol | 2.1.3.9 | g.207058.CDS.745 or g.207058.CDS.2439 | -
acetylornithine transaminase | N(2)-acetyl-L-ornithine + 2-Oxoglutarate ⇌ 2-acetamido-5-oxopentanoate + L-glutamate | cytosol | 2.6.1.11 | g.207058.CDS.3019 or g.207058.CDS.933 | -
glutamate 5-kinase | ATP + L-glutamate → ADP + L-Glutamate 5-phosphate | cytosol | 2.7.2.11 | g.207058.CDS.622 | -
Glutamate-5-semialdehyde dehydrogenase, reversible | L-Glutamate 5-phosphate + H+ + NADPH ⇌ L-Glutamate 5-semialdehyde + NADP+ + phosphate | cytosol | 1.2.1.41 | g.207058.CDS.279 | -
arginine decarboxylase | L-arginine + H+ → agmatinium(2+) + CO2 | cytosol | 4.1.1.19 | g.207058.CDS.272 | -
Agmantine deiminase | agmatinium(2+) + H2O → N-Carbamoylputrescine + Ammonium | cytosol | 3.5.3.12 | g.207058.CDS.1332 | -
N-Carbamoylputrescine amidase | H2O + 2 H+ + N-Carbamoylputrescine → CO2 + Ammonium + Putrescine | cytosol | 3.5.1.53 | g.207058.CDS.1871 | -
L-Erythro-4-Hydroxyglutamate:2-Oxoglutarate Aminotransferase | 2-Oxoglutarate + erythro-4-hydroxy-L-glutamate(1-) → 4-hydroxy-2-oxoglutarate(2-) + L-glutamate | cytosol | 2.6.1.1 | g.207058.CDS.257 or g.207058.CDS.687 or g.207058.CDS.1463 or g.207058.CDS.1971 or g.207058.CDS.1889 | -
2-dehydro-3-deoxy-phosphogluconate aldolase | 4-hydroxy-2-oxoglutarate(2-) ⇌ glyoxylate + Pyruvate | cytosol | 4.1.2.14 | (g.207058.CDS.2087 and g.207058.CDS.2087) or g.207058.CDS.2087 | -
gamma-glutamyl-gamma aminobutyric acid dehydrogenase | gamma-glutamyl-gamma-butyraldehyde + H2O + NADP+ ⇌ gamma-glutamyl-gamma aminobutyric acid + 2 H+ + NADPH | cytosol | 1.2.1.- | g.207058.CDS.91 | -
Gamma-glutamyl-gamma aminobutyric acid dehydrogenase, NAD | gamma-glutamyl-gamma-butyraldehyde + H2O + NAD+ ⇌ gamma-glutamyl-gamma aminobutyric acid + 2 H+ + NADH | cytosol | 1.2.1.- | g.207058.CDS.91 | -
methylthioadenosine nucleosidase | 5-Methylthioadenosine + H2O → 5-Methylthio-D-ribose + Adenine | cytosol | 3.2.2.16 | g.207058.CDS.323 and g.207058.CDS.323 | -
L-ProlineNADP+ 5-oxidoreductase | NADP+ + L-proline ⇌ 1-Pyrroline-5-carboxylate + 2 H+ + NADPH | cytosol | 1.5.1.2 | g.207058.CDS.698 | -
L-ProlineNAD+ 5-Oxidoreductase | NAD+ + L-proline → 1-Pyrroline-5-carboxylate + 2 H+ + NADH | cytosol | 1.5.1.2, 1.5.99.8 | g.207058.CDS.698 | -
Proline Dehydrogenase | FAD + L-proline → 1-Pyrroline-5-carboxylate + FADH2 + H+ | cytosol | 1.5.-.-, 1.5.99.8 | g.207058.CDS.1736 | -
Proline dehydrogenase (trans-4-Hydroxy-L-proline) | trans-4-hydroxy-L-proline + FAD ⇌ L-1-Pyrroline-3-hydroxy-5-carboxylate + FADH2 + H+ | cytosol | 1.5.99.8 | g.207058.CDS.1736 | -
Spermidine acetyltransferase | Acetyl-CoA + Spermidine → N(1)-acetylspermidinium(2+) + CoA + H+ | cytosol | 2.3.1.57 | g.207058.CDS.1896 | -
Spermidine acetyltransferase (N8) | Acetyl-CoA + Spermidine → CoA + H+ + N(8)-acetylspermidinium(2+) | cytosol | 2.3.1.57, 2.6.1.29 | g.207058.CDS.1896 | -
N-succinyl-L-citrulline desuccinylase (spontaneous) | H2O + N-succinyl-L-citrulline → L-citrulline + H+ + Succinate | cytosol | - | - | -
putative succinylornthine synthesis (hypothetical reaction) | Ornithine + Succinate → H2O + N2-Succinyl-L-ornithine | cytosol | - | - | -

Genes: g.207058.CDS.605, g.207058.CDS.139, g.207058.CDS.745, g.207058.CDS.2439, g.207058.CDS.3019, g.207058.CDS.933, g.207058.CDS.1332, g.207058.CDS.272, g.207058.CDS.2087, g.207058.CDS.257, g.207058.CDS.687, g.207058.CDS.1463, g.207058.CDS.1971, g.207058.CDS.1889, g.207058.CDS.279, g.207058.CDS.91, g.207058.CDS.622, g.207058.CDS.323, g.207058.CDS.1871, g.207058.CDS.698, g.207058.CDS.1736, g.207058.CDS.1896